EMBL GEMs Mycobacterium senuense DSM 44999: Vitamins and Cofactor Biosynthesis
Organism: Mycobacterium senuense DSM 44999
7 reactions and 4 genes.
The model file names no subsystems; reactions are grouped by the subsystem or pathway that their identifiers have in BiGG, VMH, KEGG or MetaCyc, so a group may be only a fragment of its pathway.

1. Acyl Carrier Protein Synthase (ACPS), EC 3.6.1.-
   CoA + H2O → 2 H+ + Pantetheine 4'-phosphate + Adenosine 3',5'-bisphosphate  (cytosol)
   Genes: WP_085085616.1

2. Hydroxymethylpyrimidine kinase (CTP) (HMPK2)
   4-Amino-5-hydroxymethyl-2-methylpyrimidine + CTP → 4-Amino-2-methyl-5-phosphomethylpyrimidine + CDP + H+  (cytosol)
   Genes: WP_085088082.1

3. Hydroxymethylpyrimidine kinase (UTP) (HMPK3)
   4-Amino-5-hydroxymethyl-2-methylpyrimidine + UTP → 4-Amino-2-methyl-5-phosphomethylpyrimidine + H+ + UDP  (cytosol)
   Genes: WP_085088082.1

4. Hydroxymethylpyrimidine kinase (GTP) (HMPK4)
   4-Amino-5-hydroxymethyl-2-methylpyrimidine + GTP → 4-Amino-2-methyl-5-phosphomethylpyrimidine + GDP + H+  (cytosol)
   Genes: WP_085088082.1

5. 2C-methyl-D-erythritol 2,4 cyclodiphosphate dehydratase (MECDPDH4)
   2-C-methyl-D-erythritol 2,4-cyclodiphosphate + H+ + Ferredoxin (reduced form 4:2) → 1-hydroxy-2-methyl-2-(E)-butenyl 4-diphosphate + H2O + Ferredoxin (oxidized form 4:2)  (cytosol)
   Genes: WP_085086471.1

6. 5,10-methylenetetrahydrofolate reductase (FADH2) (MTHFR), EC 1.7.99.5
   FADH2 + H+ + 5,10-Methylenetetrahydrofolate → 5-Methyltetrahydrofolate + FAD  (cytosol)

7. Phosphopantothenate-cysteine ligase (PPNCL), EC 6.3.2.5
   D-4'-Phosphopantothenate + CTP + L-Cysteine → N-((R)-4-Phosphopantothenoyl)-L-cysteine + CDP + H+ + Phosphate  (cytosol)
   Genes: WP_085086901.1

Genes: WP_085085616.1, WP_085088082.1, WP_085086471.1, WP_085086901.1